EMBL GEMs Caballeronia sordidicola: Purine metabolism
Organism: Caballeronia sordidicola
3 reactions and 2 genes.
The model file names no subsystems; reactions are grouped by the subsystem or pathway that their identifiers have in BiGG, VMH, KEGG or MetaCyc, so a group may be only a fragment of its pathway.

1. Deoxyadenosine kinase (DADNK), EC 2.7.1.76
   ATP + Deoxyadenosine -> ADP + DAMP + H+  (cytosol)
   Genes: WP_060858869.1

2. Deoxyguanosine kinase (DGNSK), EC 2.7.1.113, 2.7.1.145, 2.7.1.74
   ATP + Deoxyguanosine -> ADP + DGMP + H+  (cytosol)
   Genes: WP_060858869.1

3. Gnnuc (GNNUC), EC 3.2.2.8
   Guanosine + H2O -> Guanine + D-Ribose  (cytosol)
   Genes: WP_060856465.1